Pyruvate oxidation in Avibacterium paragallinarum FARPER-174

Genome GCF_003864155.1 (Gammaproteobacteria); 3 of 10 orthologous groups present.

- AceF, Pyruvate/2-oxoglutarate dehydrogenase complex, dihydrolipoamide acyltransferase (E2) component (COG0508; EC 2.3.1.12): EIA51_RS04225 (WP_035687214.1, 410 aa), EIA51_RS06045 (WP_035684713.1, 632 aa)
- PflD, Pyruvate-formate lyase (COG1882; EC 2.3.1.54): EIA51_RS09415 (WP_021723904.1, 770 aa)
- AceE, Pyruvate dehydrogenase complex, dehydrogenase (E1) component (COG2609; EC 1.2.4.1): EIA51_RS06040 (WP_035684715.1, 887 aa)
Not found in this genome: AcoB (COG0022), PorA (COG0674), PorB (COG1013), PorG (COG1014), AcoA (COG1071), PorD (COG1144), PDC1 (COG3961)
